Pyrimidine salvage in Cobetia marina JCM 21022

Genome GCF_001720485.1 (Gammaproteobacteria); 6 of 11 orthologous groups present.

- SsnA, Cytosine deaminase (COG0402; EC 3.5.4.1): BFX80_RS09895 (WP_240499527.1, 514 aa)
- Upp, Uracil phosphoribosyltransferase (COG0035; EC 2.4.2.9): BFX80_RS05475 (WP_077374565.1, 209 aa)
- PyrR, Uracil phosphoribosyltransferase (COG2065; EC 2.4.2.9): BFX80_RS17320 (WP_127736567.1, 182 aa)
- NrdB, Ribonucleotide reductase beta subunit (COG0208; EC 1.17.4.1): BFX80_RS15750 (WP_084209392.1, 413 aa)
- NrdA, Ribonucleotide reductase alpha subunit (COG0209; EC 1.17.4.1): BFX80_RS15745 (WP_084209391.1, 966 aa)
- URH1, Pyrimidine-specific ribonucleoside hydrolase (COG1957; EC 3.2.2.8): BFX80_RS08655 (WP_084208598.1, 311 aa), BFX80_RS09535 (WP_084208702.1, 317 aa)
Not found in this genome: Cdd (COG0295), Udk (COG0572), DeoA (COG0213), Tdk (COG1435), Udp (COG2820)
